Organism: Glycomyces harbinensis. Proteins placed by automatic annotation (unreviewed entries).

Sub-pathway: IMP from hypoxanthine
Step 1 of 1: hypoxanthine phosphoribosyltransferase (EC 2.4.2.8). Genes: SAMN05216270_12056 (A0A1G7CN14)
  IMP + diphosphate = hypoxanthine + 5-phospho-alpha-D-ribose 1-diphosphate [RHEA:17973]
  GMP + diphosphate = guanine + 5-phospho-alpha-D-ribose 1-diphosphate [RHEA:25424]

Pathway: IMP biosynthesis via salvage pathway (purine metabolism) in Glycomyces harbinensis.
